# Protein homeostasis > proteolysis > serine-type peptidase activities > S8-class protease (subtilisin) families > protease (SBT5)

Organism: Salvia bowleyana
Source: MapMan bin assignment (PLAZA 5.0)

Genes assigned to this bin (9):
SalBow8G4745, SalBow8G2209, SalBow8G5451, SalBow5G3513, SalBow8G4773, SalBow8G3853, SalBow7G3429, SalBow8G1145, SalBow8G4254

Identifier: 19.4.2.1.5
Parent bin: Protein homeostasis > proteolysis > serine-type peptidase activities > S8-class protease (subtilisin) families
